Gut microbiome atlas model msp_0304, a genome-scale metabolic model of unclassified Bacteroidales [Alistipes] sp. CAG:514 (metagenomic species pangenome msp_0304): subsystems with one or two reactions
The model file names no subsystems; reactions are grouped by the subsystem or pathway that their identifiers have in BiGG, VMH, KEGG or MetaCyc, so a group may be only a fragment of its pathway.

(aminomethyl)phosphonate degradation
- H2O + PPi => 2 Phosphate + 2 H+ in the cytosol. Pyrophosphate phosphohydrolase (EC 3.6.1.1), no gene assigned.

Tropane, piperidine and pyridine alkaloid biosynthesis
- 2 Putrescine <=> NH3 + Homospermidine in the cytosol. Putrescine:putrescine 4-aminobutyltransferase (ammonia-forming) (EC 2.5.1.44), no gene assigned.

pyruvate fermentation to acetate and lactate I
- NAD + CoA + Pyruvate => NADH + CO2 + Acetyl-CoA in the cytosol. pyruvate:NAD+ 2-oxidoreductase (CoA-acetylating) (EC 1.2.4.1, 1.8.1.4, 2.3.1.12, 1.2.1.51), no gene assigned.

Taurine and hypotaurine metabolism
- Phosphate + Acetyl-CoA + H+ <=> CoA + Acetylphosphate in the cytosol. Acetyl-CoA:orthophosphate acetyltransferase (EC 2.3.1.8), no gene assigned.
- ADP + Acetylphosphate => ATP + Acetate + H+ in the cytosol. ATP:acetate phosphotransferase (EC 2.7.2.1, 2.7.2.15), no gene assigned.

superoxide radicals degradation
- 2 O2- => O2 + H2O2 in the cytosol. Superoxide:superoxide oxidoreductase (EC 1.15.1.1), no gene assigned.

glucose and glucose-1-phosphate degradation
- H2O + Glucose-1-phosphate => Phosphate + D-Glucose + H+ in the cytosol. D-Glucose-1-phosphate phosphohydrolase (EC 3.1.3.10), no gene assigned.

Carbon fixation pathways in prokaryotes
- Acetyl-CoA + Oxaloacetate => (3S)-Citryl-CoA in the cytosol. (3S)-Citryl-CoA oxaloacetate-lyase (EC 4.1.3.34), no gene assigned.

D-Alanine metabolism
- L-Alanine <=> D-Alanine in the cytosol. L-Alanine racemase (EC 5.1.1.1), no gene assigned.
- ATP + 2 D-Alanine => ADP + Phosphate + H+ + Ala-Ala in the cytosol. D-AlanineD-Alanine ligase (ADP-forming) (EC 6.3.2.4), no gene assigned.

superpathway of chorismate metabolism
- H2O + GTP => Formate + H+ + 7,8-Dihydroneopterin 3'-triphosphate in the cytosol. GTP 7,8-8,9-dihydrolase (EC 3.5.4.16), no gene assigned.

Sulfur metabolism
- H2O + 3-phosphoadenylylsulfate => Phosphate + H+ + APS in the cytosol. 3'-Phospho-5'-adenylyl sulfate 3'(2')-phosphohydrolase (EC 3.1.3.7), no gene assigned.
- H2O + O2 + S => H+ + Sulfite in the cytosol. Sulfur:oxygen oxidoreductase (EC 1.13.11.18), no gene assigned.

sorbitol biosynthesis II
- D-Glucose + D-Fructose => Gluconolactone + Sorbitol in the cytosol. D-Glucose:D-fructose oxidoreductase (EC 1.1.99.28), no gene assigned.

choline-O-sulfate degradation
- H2O + Choline sulfate => Sulfate + H+ + Choline in the cytosol. Choline sulfate sulfohydrolase (EC 3.1.6.6), no gene assigned.

Carbon fixation in photosynthetic organisms
- D-fructose-6-phosphate + Glyceraldehyde3-phosphate <=> D-Xylulose5-phosphate + D-Erythrose4-phosphate in the cytosol. D-Fructose 6-phosphate:D-glyceraldehyde-3-phosphate glycolaldehyde (EC 2.2.1.1), no gene assigned.
- Sedoheptulose 1,7-bisphosphate <=> Glycerone-phosphate + D-Erythrose4-phosphate in the cytosol. Sedoheptulose 1,7-bisphosphate D-glyceraldehyde-3-phosphate-lyase (EC 4.1.2.13), no gene assigned.

Biotin metabolism
- PPi + Biotinyl-5-AMP => ATP + H+ + BIOT in the cytosol. Biotin:CoA ligase (AMP-forming) (EC 6.2.1.11, 6.3.4.9, 6.3.4.10, 6.3.4.11, 6.3.4.15), no gene assigned.
- Biotinyl-5-AMP + Apo-[carboxylase] => AMP + Holo-[carboxylase] in the cytosol. Biotinyl-5'-AMP:apo-[carboxylase] ligase (AMP-forming) (EC 6.3.4.9, 6.3.4.10, 6.3.4.11, 6.3.4.15), no gene assigned.

Toluene degradation
- H2O + NAD + p-Hydroxybenzaldehyde => NADH + 2 H+ + 4-Hydroxybenzoate in the cytosol. 4-hydroxybenzaldehyde:NAD+ oxidoreductase (EC 1.2.1.28, 1.2.1.64, 1.2.1.67), no gene assigned.

Synthesis and degradation of ketone bodies
- HMG-CoA <=> Acetyl-CoA + Acetoacetate in the cytosol. (S)-3-Hydroxy-3-methylglutaryl-CoA acetoacetate-lyase (EC 4.1.3.4), no gene assigned.

succinoglycan biosynthesis
- UDP-galactose + Undecaprenylphosphate <=> UMP + alpha-D-Galactosyl-diphosphoundecaprenol in the cytosol. UDP galactose:undecaprenyl-phosphate galactose phosphotransferase (EC 2.7.8.6), no gene assigned.

D-arabinose degradation II
- D-Arabinose <=> D-Ribulose in the cytosol. D-Arabinose ketol-isomerase (EC 5.3.1.3), no gene assigned.

L-idonate degradation
- NADH + H+ + 5-Dehydrogluconate => NAD + GLCN in the cytosol. D-Gluconate:NAD+ 5-oxidoreductase (EC 1.1.1.69), no gene assigned.
- NADPH + H+ + 5-Dehydrogluconate => NADP + GLCN in the cytosol. D-Gluconate:NADP+ 5-oxidoreductase (EC 1.1.1.69), no gene assigned.

sedoheptulose bisphosphate bypass
- ATP + Sedoheptulose7-phosphate => ADP + Sedoheptulose 1,7-bisphosphate in the cytosol. ATP:Sedoheptulose 7-phosphate 1-phosphotransferase (EC 2.7.1.11), no gene assigned.

homospermidine biosynthesis
- Putrescine + Spermidine <=> 1,3-Propanediamine + Homospermidine in the cytosol. Spermidine:putrescine 4-aminobutyltransferase (EC 2.5.1.45, 2.5.1.44), no gene assigned.

L-lysine biosynthesis I
- Pyruvate + L-Aspartate4-semialdehyde => 2 H2O + H+ + Dihydrodipicolinate in the cytosol. L-Aspartate-4-semialdehyde hydro-lyase (adding pyruvate and (EC 4.2.1.52), no gene assigned.

Cyanoamino acid metabolism
- H2O + (R)-Amygdalin => D-Glucose + (R)-Prunasin in the cytosol. amygdalin beta-glucosidase (EC 3.2.1.117), no gene assigned.
- H2O + (R)-Prunasin => D-Glucose + Mandelonitrile in the cytosol. (R)-Prunasin beta-D-glucohydrolase (EC 3.2.1.118), no gene assigned.

glycocholate metabolism (bacteria)
- NADH + H+ + 3alpha,12alpha-Dihydroxy-7-oxo-5beta-cholanate => NAD + Cholate in the cytosol. 3alpha,7alpha,12alpha-Trihydroxy-5beta-cholanate:NAD+ (EC 1.1.1.159), no gene assigned.

Ascorbate and aldarate metabolism
- 2 H2O + NAD + Glucurone => NADH + 3 H+ + D-Glucarate in the cytosol. D-Glucuronolactone:NAD+ oxidoreductase (EC 1.2.1.3), no gene assigned.
- H2O + L-Galactose 1-phosphate => Phosphate + H+ + L-Galactose in the cytosol. rxn07489 (EC 3.1.3.-), no gene assigned.

superpathway of seleno-compound metabolism
- O-Acetyl-L-serine + Selenide <=> Acetate + H+ + Selenocysteine in the cytosol. O3-Acetyl-L-serine acetate-lyase (adding hydrogen sulfide) (EC 2.5.1.47), no gene assigned.

Steroid hormone biosynthesis
- H2O + Estrone 3-sulfate => Sulfate + H+ + Estrone in the cytosol. Estrone 3-sulfate sulfohydrolase (EC 3.1.6.1), no gene assigned.

D-Arginine and D-ornithine metabolism
- H2O + NADP + 2,4-Diaminopentanoate <=> NADPH + NH3 + H+ + 2-Amino-4-oxopentanoate in the cytosol. D-threo-2,4-diaminopentanoate:NADP+ oxidoreductase(phosphorylating) (EC 1.2.1.12, 1.4.1.12), no gene assigned.

Steroid biosynthesis
- S-Adenosyl-L-methionine + Zymosterol => S-Adenosyl-homocysteine + H+ + Fecosterol in the cytosol. S-Adenosyl-L-methionine:zymosterol C-methyltransferase (EC 2.1.1.41), no gene assigned.
- S-Adenosyl-L-methionine + Cycloartenol => S-Adenosyl-homocysteine + H+ + 24-Methylenecycloartanol in the cytosol. rxn07312 (EC 2.1.1.41), no gene assigned.

Ether lipid metabolism
- H2O + 2-Acetyl-1-alkyl-sn-glycero-3-phosphocholine => Acetate + H+ + 1-Alkyl-sn-glycero-3-phosphocholine in the cytosol. 1-Alkyl-2-acetyl-sn-glycero-3-phosphocholine acetohydrolase (EC 3.1.1.47), no gene assigned.
- Acyl-CoA + 1-Alkyl-sn-glycero-3-phosphate => CoA + 2-Acyl-1-alkyl-sn-glycero-3-phosphate in the cytosol. Acetyl-CoA:1-alkyl-sn-glycero-3-phosphate 2-O-acetyltransferase (EC 2.3.1.51), no gene assigned.

lactose degradation II
- H2O + 3-Ketolactose => beta-D-Glucose + 3-Keto-beta-D-galactose in the cytosol. 3-Ketolactose galactohydrolase (EC 3.2.1.23), no gene assigned.

Selenocompound metabolism
- H2O + Selenocystathionine => NH3 + Pyruvate + Selenohomocysteine in the cytosol. Selenocystathionine L-homocysteine-lyase (deaminating) (EC 4.4.1.8), no gene assigned.
- 3 NADPH + 3 H+ + Selenite => 3 H2O + 3 NADP + Selenide in the cytosol. Hydrogen selenide:NADP+ oxidoreductase (EC 1.8.1.-), no gene assigned.

Phenylpropanoid biosynthesis
- H2O + beta-D-Glucosyl-2-coumarinate => D-Glucose + 2-Coumarinate in the cytosol. beta-D-Glucosyl-2-coumarinate glucohydrolase (EC 3.2.1.21), no gene assigned.
- S-Adenosyl-L-methionine + 5-Hydroxyferuloyl-CoA <=> S-Adenosyl-homocysteine + H+ + Sinapoyl-CoA in the cytosol. S-adenosyl-L-methionine:caffeoyl-CoA 3-O-methyltransferase (EC 2.1.1.104), no gene assigned.

Atrazine degradation
- Ethylamine + N-Isopropylammelide => H2O + H+ + Hydroxyatrazine in the cytosol. 4-(Ethylamino)-2-hydroxy-6-(isopropylamino)-1,3,5-triazine (EC 3.5.99.3), no gene assigned.
- H2O + 2-Chloro-4-hydroxy-6-amino-1,3,5-triazine <=> H+ + Cl- + Ammelide in the cytosol. 4-(ethylamino)-2-hydroxy-6-(isopropylamino)-1,3,5-triazine (EC 3.5.99.3), no gene assigned.

poly(ribitol phosphate) wall teichoic acid biosynthesis I (B. subtilis)
- UDP-N-acetyl-D-mannosamine + Undecaprenyl diphospho N-acetyl-glucosamine <=> UDP + N-Acetyl-beta-D-mannosaminyl-1,4-N-acetyl-D- glucosaminyldiphosphoundecaprenol in the cytosol. UDP-N-acetyl-D-mannosamine:N-acetyl-beta-D- (EC 2.4.1.187), no gene assigned.

unsaturated, even numbered fatty acid beta-oxidation
- H2O + Crotonyl-CoA <=> 3-Hydroxybutanoyl-CoA in the cytosol. rxn03874 (EC 4.2.1.17), no gene assigned.

Butirosin and neomycin biosynthesis
- NADH + FMN + H+ => NAD + FMNH2 in the cytosol. FMNH2:NAD+ oxidoreductase (EC 1.5.1.29), no gene assigned.
- NADPH + FMN + H+ => NADP + FMNH2 in the cytosol. FMNH2:NADP+ oxidoreductase (EC 1.5.1.29), no gene assigned.

Biosynthesis of ansamycins
- ribose-5-phosphate + Aminofructose 6-phosphate => Sedoheptulose7-phosphate + Iminoerythrose 4-phosphate in the cytosol. sedoheptulose-7-phosphate:D-glyceraldehyde-3-phosphate (EC 2.2.1.1), no gene assigned.

Naphthalene degradation
- NADH + H+ + 1-Naphthaldehyde => NAD + 1-Naphthalenemethanol in the cytosol. alcohol:NAD+ oxidoreductase (EC 1.1.1.1), no gene assigned.
- NADH + H+ + 2-Naphthaldehyde => NAD + (2-Naphthyl)methanol in the cytosol. alcohol:NAD+ oxidoreductase (EC 1.1.1.1), no gene assigned.

Metabolism of xenobiotics by cytochrome P450
- NADP + 1,2-Dihydronaphthalene-1,2-diol => NADPH + H+ + 1,2-Naphthalenediol in the cytosol. 1,2-Dihydronaphthalene-1,2-diol dehydrogenase (EC 1.3.1.20), no gene assigned.

colanic acid building blocks biosynthesis
- GDP-4-dehydro-D-rhamnose <=> GDP-4-keto-6-L-deoxygalactose in the cytosol. rxn04865 (EC 1.1.1.271), no gene assigned.

tetrahydropteridine recycling
- NAD + Tetrahydropteridine => NADH + H+ + Dihydropteridine in the cytosol. 5,6,7,8-tetrahydropteridine:NADH+ oxidoreductase (EC 1.5.1.34), no gene assigned.
- NADP + Tetrahydropteridine => NADPH + H+ + Dihydropteridine in the cytosol. 5,6,7,8-tetrahydropteridine:NADPH+ oxidoreductase (EC 1.5.1.34), no gene assigned.

long-chain fatty acid activation
- ATP + CoA + H+ + Myristic acid => PPi + AMP + Myristoyl-CoA in the cytosol. fatty-acid--CoA ligase (tetradecanoate) (EC 6.2.1.3), no gene assigned.

hydrogen oxidation II (aerobic, NAD)
- NAD + H2 => NADH + H+ in the cytosol. Hydrogen:NAD+ oxidoreductase (EC 1.12.1.2), no gene assigned.

N-Glycan biosynthesis
- GDP-mannose + Dolichyl phosphate <=> GDP + Dolichyl phosphate D-mannose in the cytosol. GDPmannose:dolichyl-phosphate O-beta-D-mannosyltransferase (EC 2.4.1.83), no gene assigned.

Glycosphingolipid biosynthesis - ganglio series
- H2O + GM2 => N-Acetyl-D-chondrosamine + GM3 in the cytosol. N-Acetyl-D-galactosaminyl-(N-acetylneuraminyl)-D-galactosyl-D- (EC 3.2.1.52), no gene assigned.

hydrogen oxidation III (anaerobic, NADP)
- NADP + H2 => NADPH + H+ in the cytosol. hydrogen:NADP+ oxidoreductase (EC 1.12.1.2), no gene assigned.

hypusine biosynthesis
- NADH + 2 H+ + Dehydrospermidine => NAD + Spermidine in the cytosol. rxn07308 (EC 2.5.1.46), no gene assigned.

UREA CYCLE
- 2 ATP + NH3 + H2CO3 => 2 ADP + Phosphate + H+ + Carbamoylphosphate in the cytosol. rxn07456 (EC 6.3.5.5), no gene assigned.

Biosynthesis of unsaturated fatty acids
- NADPH + H+ + 3-Oxostearoyl-CoA => NADP + 3-Hydroxystearoyl-CoA in the cytosol. rxn07573 (EC 1.1.1.-), no gene assigned.

Lipoic acid metabolism
- ATP + H+ + Lipoate <=> PPi + Lipoyl-AMP in the cytosol. ATP:lipoate adenylyltransferase (EC 2.7.7.63), no gene assigned.
- Lipoyl-AMP + Apoprotein => AMP + H+ + Protein N6-(lipoyl)lysine in the cytosol. rxn07585 (EC 2.7.7.63), no gene assigned.

superpathway of cytosolic glycolysis (plants), pyruvate dehydrogenase and TCA cycle
- NAD + CoA + 2-Oxoglutarate => NADH + CO2 + Succinyl-CoA in the cytosol. 2-Oxogluterate dehydrogenase (EC 1.2.4.2, 1.8.1.4, 2.3.1.61), no gene assigned.

superpathway of fatty acid biosynthesis II (plant)
- NADH + H+ + (2E)-Hexadecenoyl-[acp] => NAD + Palmitoyl-ACP in the cytosol. enoyl-[acyl-carrier-protein] reductase (NADH) (n-C16:0) (EC 1.3.1.9), no gene assigned.
- H2O + Palmitoyl-ACP => H+ + Palmitate + ACP in the cytosol. fatty-acyl-ACP hydrolase (EC 3.1.2.14), no gene assigned.

palmitate biosynthesis I (animals and fungi)
- NADPH + H+ + (2E)-Hexadecenoyl-[acp] => NADP + Palmitoyl-ACP in the cytosol. enoyl-[acyl-carrier-protein] reductase (NADPH) (n-C16:0) (EC 1.3.1.10), no gene assigned.

superpathway of phospholipid biosynthesis I (bacteria)
- Glycerol-3-phosphate + strcoa => CoA + 1-octadecanoyl-sn-glycerol 3-phosphate in the cytosol. stearoyl-glycerol-3-phosphate O-acyltransferase (EC 2.3.1.15), no gene assigned.

Flavone and flavonol biosynthesis
- H2O + Luteolin 7-O-[beta-D-glucuronosyl-(1->2)-beta-D-glucuronide]-4'-O-beta-D- glucuronide => Glucuronate + Luteolin 7-O-beta-D-diglucuronide in the cytosol. beta-D-glucuronoside glucuronosohydrolase (EC 3.2.1.31), no gene assigned.

1,5-anhydrofructose degradation
- NADPH + H+ + 1,5-Anhydro-D-fructose => NADP + 1,5-Anhydro-D-mannitol in the cytosol. 1,5-anhydro-D-mannitol:NADP+ oxidoreductase (EC 1.1.1.292), no gene assigned.

Retinol metabolism
- NADPH + H+ + Retinal => NADP + Retinol in the cytosol. retinol: NADP+ oxidoreductase (EC 1.1.1.-, 1.1.1.300), no gene assigned.
- NADP + 9-cis-Retinol <=> NADPH + H+ + 9-cis-Retinal in the cytosol. rxn11894 (EC 1.1.1.-), no gene assigned.

sulfide oxidation III (persulfide dioxygenase)
- H2O + O2 + S-Sulfanylglutathione => GSH + Sulfite in the cytosol. S-sulfanylglutathione:oxygen oxidoreductase (EC 1.13.11.18), no gene assigned.

ketogluconate metabolism
- NADP + L-Sorbosonate <=> NADPH + H+ + 2,5-diketo-D-gluconate in the cytosol. 2-dehydro-L-idonate:NADP+ 5-oxidoreductase (EC 1.1.1.274), no gene assigned.

ATP biosynthesis
- ADP [cytosol] + Phosphate [cytosol] + 4 H+ [extracellularC] => H2O [cytosol] + ATP [cytosol] + 3 H+ [cytosol]. ATP synthase (four protons for one ATP) (periplasm) (EC 3.6.3.14, 7.1.2.2), no gene assigned.

L-leucine degradation I
- ADP + Phosphate + Isovaleryl-CoA => ATP + CoA + Isovaleric acid in the cytosol. 4-Methyl-2-oxopentanoate:NAD+ oxidoreductase (EC 1.2.1.25), no gene assigned.